Organism: Ectothiorhodospira magna. Proteins placed by automatic annotation (unreviewed entries).

Member: D-glycero-beta-D-manno-heptose 1-phosphate adenylyltransferase (EC 2.7.7.70); D-glycero-beta-D-manno-heptose-7-phosphate kinase (EC 2.7.1.167). Genes: hldE (SAMN05421693_12245, A0A1H9ENU7)
  D-glycero-beta-D-manno-heptose 1-phosphate + ATP + H(+) = ADP-D-glycero-beta-D-manno-heptose + diphosphate [RHEA:27465]
  D-glycero-beta-D-manno-heptose 7-phosphate + ATP = D-glycero-beta-D-manno-heptose 1,7-bisphosphate + ADP + H(+) [RHEA:27473]
Member: lipid IVA 3-deoxy-D-manno-octulosonic acid transferase (EC 2.4.99.12). Genes: SAMN05421693_12244 (A0A1H9EP06)
  lipid IVA (E. coli) + CMP-3-deoxy-beta-D-manno-octulosonate = alpha-Kdo-(2->6)-lipid IVA (E. coli) + CMP + H(+) [RHEA:28066]

Pathway: LPS core biosynthesis (bacterial outer membrane biogenesis) in Ectothiorhodospira magna.
